# Ascorbate and aldarate metabolism - Sutcliffiella horikoshii
KEGG pathway bhk00053
Organism: Sutcliffiella horikoshii (Prokaryotes > Bacteria > Bacilli > Sutcliffiella)
Projected from a reference pathway through KEGG orthologs, so not all of it need apply to this organism.
Class: Metabolism > Carbohydrate metabolism

## Reactions
  UDP-glucose => UDP-glucuronate. UDP-glucose + H2O + 2 NAD+ <=> UDP-glucuronate + 2 NADH + 2 H+ (R00286, EC 1.1.1.22). Catalysed by UDPglucose 6-dehydrogenase: B4U37_19335.
  D-Glucuronolactone <=> D-Glucarate. D-Glucuronolactone + NAD+ + 2 H2O <=> D-Glucarate + NADH + H+ (R02957, EC 1.2.1.3). Catalysed by aldehyde dehydrogenase (NAD+): B4U37_11775, B4U37_04090.
  2,5-Dioxopentanoate <=> 2-Oxoglutarate. 2,5-Dioxopentanoate + NADP+ + H2O <=> 2-Oxoglutarate + NADPH + H+ (R00264, EC 1.2.1.3). Catalysed by aldehyde dehydrogenase (NAD+): B4U37_11775, B4U37_04090.
